Reactions with no subsystem in Lachancea fermentati (part 12 of 19)
Subsystem of ecModel_batch_curated (Yeast-Species-GEMs, ec_Lachancea_fermentati_GEM), a genome-scale metabolic model of Lachancea fermentati. It holds 3516 reactions and 670 genes.

reaction | equation | compartment | EC | gene rule | PMID
r_0484_REV: glutathione peroxidase, mitochondria (reversible) | glutathione disulfide + 2 H2O → 2 glutathione + hydrogen peroxide | mitochondrion | - | A0A1G4MIL1_LACFM | -
r_0680: L-asparaginase | H2O + L-asparagine → ammonium + L-aspartate | extracellular | 3.5.1.1 | A0A1G4M6P4_LACFM | -
r_0695: L-tyrosine N-formyltransferase | 10-formyl-THF + L-tyrosine → H+ + N-formyl-L-tyrosine + THF | cytoplasm | - | A0A1G4MG70_LACFM | -
r_0703: leukotriene A4 hydrolase | H2O + leukotriene A4 → (5S,6S)-di-HETE | cytoplasm | 3.3.2.6 | A0A1G4MDM5_LACFM | -
r_0703_REV: leukotriene A4 hydrolase (reversible) | (5S,6S)-di-HETE → H2O + leukotriene A4 | cytoplasm | 3.3.2.6 | A0A1G4MDM5_LACFM | -
r_0705: leukotriene A4 hydrolase | H2O + leukotriene A4 → Delta(6)-trans,Delta(8)-cis-leukotriene B4 | cytoplasm | 3.3.2.6 | A0A1G4MDM5_LACFM | -
r_0705_REV: leukotriene A4 hydrolase (reversible) | Delta(6)-trans,Delta(8)-cis-leukotriene B4 → H2O + leukotriene A4 | cytoplasm | 3.3.2.6 | A0A1G4MDM5_LACFM | -
r_0707: leukotriene A4 hydrolase | H2O + leukotriene A4 → leukotriene B4 | cytoplasm | 3.3.2.6 | A0A1G4MDM5_LACFM | -
r_0707_REV: leukotriene A4 hydrolase (reversible) | leukotriene B4 → H2O + leukotriene A4 | cytoplasm | 3.3.2.6 | A0A1G4MDM5_LACFM | -
r_0704: leukotriene A4 hydrolase | H2O + leukotriene A4 → (5S,6S)-di-HETE | nucleus | 3.3.2.6 | A0A1G4MDM5_LACFM | -
r_0704_REV: leukotriene A4 hydrolase (reversible) | (5S,6S)-di-HETE → H2O + leukotriene A4 | nucleus | 3.3.2.6 | A0A1G4MDM5_LACFM | -
r_0706: leukotriene A4 hydrolase | H2O + leukotriene A4 → Delta(6)-trans,Delta(8)-cis-leukotriene B4 | nucleus | 3.3.2.6 | A0A1G4MDM5_LACFM | -
r_0706_REV: leukotriene A4 hydrolase (reversible) | Delta(6)-trans,Delta(8)-cis-leukotriene B4 → H2O + leukotriene A4 | nucleus | 3.3.2.6 | A0A1G4MDM5_LACFM | -
r_0708: leukotriene A4 hydrolase | H2O + leukotriene A4 → leukotriene B4 | nucleus | 3.3.2.6 | A0A1G4MDM5_LACFM | -
r_0708_REV: leukotriene A4 hydrolase (reversible) | leukotriene B4 → H2O + leukotriene A4 | nucleus | 3.3.2.6 | A0A1G4MDM5_LACFM | -
r_1008: spontaneous cis-aconitate(3-) to trans-aconitate | cis-aconitate → trans-aconitate | mitochondrion | - | - | -
r_1008_REV: spontaneous cis-aconitate(3-) to trans-aconitate (reversible) | trans-aconitate → cis-aconitate | mitochondrion | - | - | -
r_1009: spontaneous cis-aconitate(3-) to trans-aconitate | cis-aconitate → trans-aconitate | cytoplasm | - | - | -
r_1009_REV: spontaneous cis-aconitate(3-) to trans-aconitate (reversible) | trans-aconitate → cis-aconitate | cytoplasm | - | - | -
r_1091: xanthine phosphoribosyltransferase | 9H-xanthine + PRPP → diphosphate + xanthosine-5-phosphate | cytoplasm | 2.4.2.- | A0A1G4M696_LACFM | -
r_2213: fatty-acid--CoA ligase (behenate), ER membrane | CoA + ATP + behenate → docosanoyl-CoA + AMP + diphosphate | endoplasmic reticulum membrane | - | A0A1G4MCT0_LACFM | -
r_2213_REV: fatty-acid--CoA ligase (behenate), ER membrane (reversible) | docosanoyl-CoA + AMP + diphosphate → CoA + ATP + behenate | endoplasmic reticulum membrane | - | A0A1G4MCT0_LACFM | -
r_3522_REV: docosanoyl-CoA transport, cytoplasm-ER membrane (reversible) | docosanoyl-CoA [endoplasmic reticulum membrane] → docosanoyl-CoA [cytoplasm] | several | - | - | -
r_3522: docosanoyl-CoA transport, cytoplasm-ER membrane | docosanoyl-CoA [cytoplasm] → docosanoyl-CoA [endoplasmic reticulum membrane] | several | - | - | -
r_3598_REV: docosanoyl-CoA transport, lipid particle-cytoplasm (reversible) | docosanoyl-CoA [cytoplasm] → docosanoyl-CoA [lipid particle] | several | - | - | -
r_3598: docosanoyl-CoA transport, lipid particle-cytoplasm | docosanoyl-CoA [lipid particle] → docosanoyl-CoA [cytoplasm] | several | - | - | -
r_3613_REV: docosanoyl-CoA transport, cell envelope-cytoplasm (reversible) | docosanoyl-CoA [cytoplasm] → docosanoyl-CoA [cell envelope] | several | - | - | -
r_3613: docosanoyl-CoA transport, cell envelope-cytoplasm | docosanoyl-CoA [cell envelope] → docosanoyl-CoA [cytoplasm] | several | - | - | -
r_2216_REV: fatty-acid--CoA ligase (behenate), lipid particle (reversible) | diphosphate + AMP + docosanoyl-CoA → CoA + ATP + behenate | lipid particle | - | A0A1G4MCT0_LACFM | -
r_2216: fatty-acid--CoA ligase (behenate), lipid particle | CoA + ATP + behenate → diphosphate + AMP + docosanoyl-CoA | lipid particle | - | A0A1G4MCT0_LACFM | -
r_2214: fatty-acid--CoA ligase (lignoceric acid), ER membrane | CoA + ATP + lignoceric acid → tetracosanoyl-CoA + AMP + diphosphate | endoplasmic reticulum membrane | - | A0A1G4MCT0_LACFM | -
r_2214_REV: fatty-acid--CoA ligase (lignoceric acid), ER membrane (reversible) | tetracosanoyl-CoA + AMP + diphosphate → CoA + ATP + lignoceric acid | endoplasmic reticulum membrane | - | A0A1G4MCT0_LACFM | -
r_3683: lignoceric acid transport, ER membrane-lipid particle | lignoceric acid [endoplasmic reticulum membrane] → lignoceric acid [lipid particle] | several | - | - | -
r_2217: fatty-acid--CoA ligase (lignoceric acid), lipid particle | CoA + ATP + lignoceric acid → diphosphate + AMP + tetracosanoyl-CoA | lipid particle | - | A0A1G4MCT0_LACFM | -
r_3599: tetracosanoyl-CoA transport, lipid particle-cytoplasm | tetracosanoyl-CoA [lipid particle] → tetracosanoyl-CoA [cytoplasm] | several | - | - | -
r_2063: tetracosanoyl-CoA transport | tetracosanoyl-CoA [cytoplasm] → tetracosanoyl-CoA [endoplasmic reticulum] | several | - | - | -
r_2063_REV: tetracosanoyl-CoA transport (reversible) | tetracosanoyl-CoA [endoplasmic reticulum] → tetracosanoyl-CoA [cytoplasm] | several | - | - | -
r_3523: tetracosanoyl-CoA transport, cytoplasm-ER membrane | tetracosanoyl-CoA [cytoplasm] → tetracosanoyl-CoA [endoplasmic reticulum membrane] | several | - | - | -
r_3523_REV: tetracosanoyl-CoA transport, cytoplasm-ER membrane (reversible) | tetracosanoyl-CoA [endoplasmic reticulum membrane] → tetracosanoyl-CoA [cytoplasm] | several | - | - | -
r_3599_REV: tetracosanoyl-CoA transport, lipid particle-cytoplasm (reversible) | tetracosanoyl-CoA [cytoplasm] → tetracosanoyl-CoA [lipid particle] | several | - | - | -
r_2217_REV: fatty-acid--CoA ligase (lignoceric acid), lipid particle (reversible) | diphosphate + AMP + tetracosanoyl-CoA → CoA + ATP + lignoceric acid | lipid particle | - | A0A1G4MCT0_LACFM | -
r_3683_REV: lignoceric acid transport, ER membrane-lipid particle (reversible) | lignoceric acid [lipid particle] → lignoceric acid [endoplasmic reticulum membrane] | several | - | - | -
r_3937: lignoceric acid transport, ER membrane-ER | lignoceric acid [endoplasmic reticulum membrane] → lignoceric acid [endoplasmic reticulum] | several | - | - | -
r_3937_REV: lignoceric acid transport, ER membrane-ER (reversible) | lignoceric acid [endoplasmic reticulum] → lignoceric acid [endoplasmic reticulum membrane] | several | - | - | -
r_3901_REV: lignoceric acid transport, cell envelope-ER membrane (reversible) | lignoceric acid [endoplasmic reticulum membrane] → lignoceric acid [cell envelope] | several | - | - | -
r_3901: lignoceric acid transport, cell envelope-ER membrane | lignoceric acid [cell envelope] → lignoceric acid [endoplasmic reticulum membrane] | several | - | - | -
r_3614_REV: tetracosanoyl-CoA transport, cell envelope-cytoplasm (reversible) | tetracosanoyl-CoA [cytoplasm] → tetracosanoyl-CoA [cell envelope] | several | - | - | -
r_3614: tetracosanoyl-CoA transport, cell envelope-cytoplasm | tetracosanoyl-CoA [cell envelope] → tetracosanoyl-CoA [cytoplasm] | several | - | - | -
r_2215: fatty-acid--CoA ligase (cerotic acid), ER membrane | CoA + ATP + cerotic acid → hexacosanoyl-CoA + AMP + diphosphate | endoplasmic reticulum membrane | - | A0A1G4MCT0_LACFM | -
r_2215_REV: fatty-acid--CoA ligase (cerotic acid), ER membrane (reversible) | hexacosanoyl-CoA + AMP + diphosphate → CoA + ATP + cerotic acid | endoplasmic reticulum membrane | - | A0A1G4MCT0_LACFM | -
r_3684: cerotic acid transport, ER membrane-lipid particle | cerotic acid [endoplasmic reticulum membrane] → cerotic acid [lipid particle] | several | - | - | -
r_2218: fatty-acid--CoA ligase (cerotic acid), lipid particle | CoA + ATP + cerotic acid → diphosphate + AMP + hexacosanoyl-CoA | lipid particle | - | A0A1G4MCT0_LACFM | -
r_3600: hexacosanoyl-CoA transport, lipid particle-cytoplasm | hexacosanoyl-CoA [lipid particle] → hexacosanoyl-CoA [cytoplasm] | several | - | - | -
r_1833: hexacosanoyl-CoA transport | hexacosanoyl-CoA [cytoplasm] → hexacosanoyl-CoA [endoplasmic reticulum] | several | - | - | -
r_1833_REV: hexacosanoyl-CoA transport (reversible) | hexacosanoyl-CoA [endoplasmic reticulum] → hexacosanoyl-CoA [cytoplasm] | several | - | - | -
r_3524: hexacosanoyl-CoA transport, cytoplasm-ER membrane | hexacosanoyl-CoA [cytoplasm] → hexacosanoyl-CoA [endoplasmic reticulum membrane] | several | - | - | -
r_3524_REV: hexacosanoyl-CoA transport, cytoplasm-ER membrane (reversible) | hexacosanoyl-CoA [endoplasmic reticulum membrane] → hexacosanoyl-CoA [cytoplasm] | several | - | - | -
r_3600_REV: hexacosanoyl-CoA transport, lipid particle-cytoplasm (reversible) | hexacosanoyl-CoA [cytoplasm] → hexacosanoyl-CoA [lipid particle] | several | - | - | -
r_2218_REV: fatty-acid--CoA ligase (cerotic acid), lipid particle (reversible) | diphosphate + AMP + hexacosanoyl-CoA → CoA + ATP + cerotic acid | lipid particle | - | A0A1G4MCT0_LACFM | -
r_3684_REV: cerotic acid transport, ER membrane-lipid particle (reversible) | cerotic acid [lipid particle] → cerotic acid [endoplasmic reticulum membrane] | several | - | - | -
r_3938: cerotic acid transport, ER membrane-ER | cerotic acid [endoplasmic reticulum membrane] → cerotic acid [endoplasmic reticulum] | several | - | - | -
r_3938_REV: cerotic acid transport, ER membrane-ER (reversible) | cerotic acid [endoplasmic reticulum] → cerotic acid [endoplasmic reticulum membrane] | several | - | - | -
r_3902_REV: cerotic acid transport, cell envelope-ER membrane (reversible) | cerotic acid [endoplasmic reticulum membrane] → cerotic acid [cell envelope] | several | - | - | -
r_3902: cerotic acid transport, cell envelope-ER membrane | cerotic acid [cell envelope] → cerotic acid [endoplasmic reticulum membrane] | several | - | - | -
r_3615_REV: hexacosanoyl-CoA transport, cell envelope-cytoplasm (reversible) | hexacosanoyl-CoA [cytoplasm] → hexacosanoyl-CoA [cell envelope] | several | - | - | -
r_3615: hexacosanoyl-CoA transport, cell envelope-cytoplasm | hexacosanoyl-CoA [cell envelope] → hexacosanoyl-CoA [cytoplasm] | several | - | - | -
r_2462: lysoPI acyltransferase (1-18:0, 2-16:1), ER membrane | stearoyl-CoA + sn-2-acyl-1-lysophosphatidylinositol (16:1) → CoA + 1-phosphatidyl-1D-myo-inositol (1-18:0, 2-16:1) | endoplasmic reticulum membrane | 2.3.-.- | A0A1G4MD36_LACFM | -
r_3807: 1-phosphatidyl-1D-myo-inositol (1-18:0, 2-16:1) transport, ER membrane-Golgi membrane | 1-phosphatidyl-1D-myo-inositol (1-18:0, 2-16:1) [endoplasmic reticulum membrane] → 1-phosphatidyl-1D-myo-inositol (1-18:0, 2-16:1) [Golgi membrane] | several | - | - | -
r_3430: IPC synthase (PI (1-18:0, 2-16:1) ceramide-1 (C24)) | ceramide-1 (C24) [Golgi] + 1-phosphatidyl-1D-myo-inositol (1-18:0, 2-16:1) [Golgi membrane] → inositol-P-ceramide A (C24) [Golgi] + diglyceride (1-18:0, 2-16:1) [Golgi membrane] | several | 2.-.-.- | A0A1G4MED9_LACFM and A0A1G4MKR3_LACFM | -
r_1453: inositol-P-ceramide A (C24) [Golgi] SLIME rxn | inositol-P-ceramide A (C24) [Golgi] → 0.894264 inositol-P-ceramide backbone [Golgi] + 0.284483 C18:0 chain [cytoplasm] + 0.368644 C24:0 chain [cytoplasm] | several | - | - | -
r_1851: IPC transport | inositol-P-ceramide A (C24) [Golgi] → inositol-P-ceramide A (C24) [endoplasmic reticulum] | several | - | - | -
r_1851_REV: IPC transport (reversible) | inositol-P-ceramide A (C24) [endoplasmic reticulum] → inositol-P-ceramide A (C24) [Golgi] | several | - | - | -
r_3438: IPC synthase (PI (1-18:0, 2-16:1) ceramide-1 (C26)) | ceramide-1 (C26) [Golgi] + 1-phosphatidyl-1D-myo-inositol (1-18:0, 2-16:1) [Golgi membrane] → inositol-P-ceramide A (C26) [Golgi] + diglyceride (1-18:0, 2-16:1) [Golgi membrane] | several | 2.-.-.- | A0A1G4MED9_LACFM and A0A1G4MKR3_LACFM | -
r_1454: inositol-P-ceramide A (C26) [Golgi] SLIME rxn | inositol-P-ceramide A (C26) [Golgi] → 0.922318 inositol-P-ceramide backbone [Golgi] + 0.284483 C18:0 chain [cytoplasm] + 0.396698 C26:0 chain [cytoplasm] | several | - | - | -
r_1856: IPC transport | inositol-P-ceramide A (C26) [Golgi] → inositol-P-ceramide A (C26) [endoplasmic reticulum] | several | - | - | -
r_1856_REV: IPC transport (reversible) | inositol-P-ceramide A (C26) [endoplasmic reticulum] → inositol-P-ceramide A (C26) [Golgi] | several | - | - | -
r_3462: IPC synthase (PI (1-18:0, 2-16:1) ceramide-2 (C24)) | ceramide-2 (C24) [Golgi] + 1-phosphatidyl-1D-myo-inositol (1-18:0, 2-16:1) [Golgi membrane] → inositol-P-ceramide B (C24) [Golgi] + diglyceride (1-18:0, 2-16:1) [Golgi membrane] | several | 2.-.-.- | A0A1G4MED9_LACFM and A0A1G4MKR3_LACFM | -
r_1455: inositol-P-ceramide B (C24) [Golgi] SLIME rxn | inositol-P-ceramide B (C24) [Golgi] → 0.910264 inositol-P-ceramide backbone [Golgi] + 0.284483 C18:0 chain [cytoplasm] + 0.368644 C24:0 chain [cytoplasm] | several | - | - | -
r_1852: IPC transport | inositol-P-ceramide B (C24) [Golgi] → inositol-P-ceramide B (C24) [endoplasmic reticulum] | several | - | - | -
r_1852_REV: IPC transport (reversible) | inositol-P-ceramide B (C24) [endoplasmic reticulum] → inositol-P-ceramide B (C24) [Golgi] | several | - | - | -
r_3470: IPC synthase (PI (1-18:0, 2-16:1) ceramide-2 (C26)) | ceramide-2 (C26) [Golgi] + 1-phosphatidyl-1D-myo-inositol (1-18:0, 2-16:1) [Golgi membrane] → inositol-P-ceramide B (C26) [Golgi] + diglyceride (1-18:0, 2-16:1) [Golgi membrane] | several | 2.-.-.- | A0A1G4MED9_LACFM and A0A1G4MKR3_LACFM | -
r_1456: inositol-P-ceramide B (C26) [Golgi] SLIME rxn | inositol-P-ceramide B (C26) [Golgi] → 0.938317 inositol-P-ceramide backbone [Golgi] + 0.284483 C18:0 chain [cytoplasm] + 0.396698 C26:0 chain [cytoplasm] | several | - | - | -
r_1857: IPC transport | inositol-P-ceramide B (C26) [Golgi] → inositol-P-ceramide B (C26) [endoplasmic reticulum] | several | - | - | -
r_1857_REV: IPC transport (reversible) | inositol-P-ceramide B (C26) [endoplasmic reticulum] → inositol-P-ceramide B (C26) [Golgi] | several | - | - | -
r_3807_REV: 1-phosphatidyl-1D-myo-inositol (1-18:0, 2-16:1) transport, ER membrane-Golgi membrane (reversible) | 1-phosphatidyl-1D-myo-inositol (1-18:0, 2-16:1) [Golgi membrane] → 1-phosphatidyl-1D-myo-inositol (1-18:0, 2-16:1) [endoplasmic reticulum membrane] | several | - | - | -
r_3839: 1-phosphatidyl-1D-myo-inositol (1-18:0, 2-16:1) transport, ER membrane-vacuolar membrane | 1-phosphatidyl-1D-myo-inositol (1-18:0, 2-16:1) [endoplasmic reticulum membrane] → 1-phosphatidyl-1D-myo-inositol (1-18:0, 2-16:1) [vacuolar membrane] | several | - | - | -
r_3839_REV: 1-phosphatidyl-1D-myo-inositol (1-18:0, 2-16:1) transport, ER membrane-vacuolar membrane (reversible) | 1-phosphatidyl-1D-myo-inositol (1-18:0, 2-16:1) [vacuolar membrane] → 1-phosphatidyl-1D-myo-inositol (1-18:0, 2-16:1) [endoplasmic reticulum membrane] | several | - | - | -
r_3871: 1-phosphatidyl-1D-myo-inositol (1-18:0, 2-16:1) transport, ER membrane-cell envelope | 1-phosphatidyl-1D-myo-inositol (1-18:0, 2-16:1) [endoplasmic reticulum membrane] → 1-phosphatidyl-1D-myo-inositol (1-18:0, 2-16:1) [cell envelope] | several | - | - | -
r_3871_REV: 1-phosphatidyl-1D-myo-inositol (1-18:0, 2-16:1) transport, ER membrane-cell envelope (reversible) | 1-phosphatidyl-1D-myo-inositol (1-18:0, 2-16:1) [cell envelope] → 1-phosphatidyl-1D-myo-inositol (1-18:0, 2-16:1) [endoplasmic reticulum membrane] | several | - | - | -
r_3931: 1-phosphatidyl-1D-myo-inositol (1-18:0, 2-16:1) transport, ER membrane-nucleus | 1-phosphatidyl-1D-myo-inositol (1-18:0, 2-16:1) [endoplasmic reticulum membrane] → 1-phosphatidyl-1D-myo-inositol (1-18:0, 2-16:1) [nucleus] | several | - | - | -
r_3931_REV: 1-phosphatidyl-1D-myo-inositol (1-18:0, 2-16:1) transport, ER membrane-nucleus (reversible) | 1-phosphatidyl-1D-myo-inositol (1-18:0, 2-16:1) [nucleus] → 1-phosphatidyl-1D-myo-inositol (1-18:0, 2-16:1) [endoplasmic reticulum membrane] | several | - | - | -
r_2462_REV: lysoPI acyltransferase (1-18:0, 2-16:1), ER membrane (reversible) | CoA + 1-phosphatidyl-1D-myo-inositol (1-18:0, 2-16:1) → stearoyl-CoA + sn-2-acyl-1-lysophosphatidylinositol (16:1) | endoplasmic reticulum membrane | 2.3.-.- | A0A1G4MD36_LACFM | -
r_2463: lysoPI acyltransferase (1-18:0, 2-18:1), ER membrane | stearoyl-CoA + sn-2-acyl-1-lysophosphatidylinositol (18:1) → CoA + 1-phosphatidyl-1D-myo-inositol (1-18:0, 2-18:1) | endoplasmic reticulum membrane | 2.3.-.- | A0A1G4MD36_LACFM | -
r_3811: 1-phosphatidyl-1D-myo-inositol (1-18:0, 2-18:1) transport, ER membrane-Golgi membrane | 1-phosphatidyl-1D-myo-inositol (1-18:0, 2-18:1) [endoplasmic reticulum membrane] → 1-phosphatidyl-1D-myo-inositol (1-18:0, 2-18:1) [Golgi membrane] | several | - | - | -
r_3434: IPC synthase (PI (1-18:0, 2-18:1) ceramide-1 (C24)) | ceramide-1 (C24) [Golgi] + 1-phosphatidyl-1D-myo-inositol (1-18:0, 2-18:1) [Golgi membrane] → inositol-P-ceramide A (C24) [Golgi] + diglyceride (1-18:0, 2-18:1) [Golgi membrane] | several | 2.-.-.- | A0A1G4MED9_LACFM and A0A1G4MKR3_LACFM | -
r_3442: IPC synthase (PI (1-18:0, 2-18:1) ceramide-1 (C26)) | ceramide-1 (C26) [Golgi] + 1-phosphatidyl-1D-myo-inositol (1-18:0, 2-18:1) [Golgi membrane] → inositol-P-ceramide A (C26) [Golgi] + diglyceride (1-18:0, 2-18:1) [Golgi membrane] | several | 2.-.-.- | A0A1G4MED9_LACFM and A0A1G4MKR3_LACFM | -
r_3466: IPC synthase (PI (1-18:0, 2-18:1) ceramide-2 (C24)) | ceramide-2 (C24) [Golgi] + 1-phosphatidyl-1D-myo-inositol (1-18:0, 2-18:1) [Golgi membrane] → inositol-P-ceramide B (C24) [Golgi] + diglyceride (1-18:0, 2-18:1) [Golgi membrane] | several | 2.-.-.- | A0A1G4MED9_LACFM and A0A1G4MKR3_LACFM | -
r_3474: IPC synthase (PI (1-18:0, 2-18:1) ceramide-2 (C26)) | ceramide-2 (C26) [Golgi] + 1-phosphatidyl-1D-myo-inositol (1-18:0, 2-18:1) [Golgi membrane] → inositol-P-ceramide B (C26) [Golgi] + diglyceride (1-18:0, 2-18:1) [Golgi membrane] | several | 2.-.-.- | A0A1G4MED9_LACFM and A0A1G4MKR3_LACFM | -
r_3811_REV: 1-phosphatidyl-1D-myo-inositol (1-18:0, 2-18:1) transport, ER membrane-Golgi membrane (reversible) | 1-phosphatidyl-1D-myo-inositol (1-18:0, 2-18:1) [Golgi membrane] → 1-phosphatidyl-1D-myo-inositol (1-18:0, 2-18:1) [endoplasmic reticulum membrane] | several | - | - | -
r_3843: 1-phosphatidyl-1D-myo-inositol (1-18:0, 2-18:1) transport, ER membrane-vacuolar membrane | 1-phosphatidyl-1D-myo-inositol (1-18:0, 2-18:1) [endoplasmic reticulum membrane] → 1-phosphatidyl-1D-myo-inositol (1-18:0, 2-18:1) [vacuolar membrane] | several | - | - | -
r_3843_REV: 1-phosphatidyl-1D-myo-inositol (1-18:0, 2-18:1) transport, ER membrane-vacuolar membrane (reversible) | 1-phosphatidyl-1D-myo-inositol (1-18:0, 2-18:1) [vacuolar membrane] → 1-phosphatidyl-1D-myo-inositol (1-18:0, 2-18:1) [endoplasmic reticulum membrane] | several | - | - | -
r_3875: 1-phosphatidyl-1D-myo-inositol (1-18:0, 2-18:1) transport, ER membrane-cell envelope | 1-phosphatidyl-1D-myo-inositol (1-18:0, 2-18:1) [endoplasmic reticulum membrane] → 1-phosphatidyl-1D-myo-inositol (1-18:0, 2-18:1) [cell envelope] | several | - | - | -
r_3875_REV: 1-phosphatidyl-1D-myo-inositol (1-18:0, 2-18:1) transport, ER membrane-cell envelope (reversible) | 1-phosphatidyl-1D-myo-inositol (1-18:0, 2-18:1) [cell envelope] → 1-phosphatidyl-1D-myo-inositol (1-18:0, 2-18:1) [endoplasmic reticulum membrane] | several | - | - | -
r_3935: 1-phosphatidyl-1D-myo-inositol (1-18:0, 2-18:1) transport, ER membrane-nucleus | 1-phosphatidyl-1D-myo-inositol (1-18:0, 2-18:1) [endoplasmic reticulum membrane] → 1-phosphatidyl-1D-myo-inositol (1-18:0, 2-18:1) [nucleus] | several | - | - | -
r_3935_REV: 1-phosphatidyl-1D-myo-inositol (1-18:0, 2-18:1) transport, ER membrane-nucleus (reversible) | 1-phosphatidyl-1D-myo-inositol (1-18:0, 2-18:1) [nucleus] → 1-phosphatidyl-1D-myo-inositol (1-18:0, 2-18:1) [endoplasmic reticulum membrane] | several | - | - | -
r_2463_REV: lysoPI acyltransferase (1-18:0, 2-18:1), ER membrane (reversible) | CoA + 1-phosphatidyl-1D-myo-inositol (1-18:0, 2-18:1) → stearoyl-CoA + sn-2-acyl-1-lysophosphatidylinositol (18:1) | endoplasmic reticulum membrane | 2.3.-.- | A0A1G4MD36_LACFM | -
r_3519_REV: stearoyl-CoA transport, cytoplasm-ER membrane (reversible) | stearoyl-CoA [endoplasmic reticulum membrane] → stearoyl-CoA [cytoplasm] | several | - | - | -
r_3519: stearoyl-CoA transport, cytoplasm-ER membrane | stearoyl-CoA [cytoplasm] → stearoyl-CoA [endoplasmic reticulum membrane] | several | - | - | -
r_3579: stearoyl-CoA transport, cytoplasm-lipid particle | stearoyl-CoA [cytoplasm] → stearoyl-CoA [lipid particle] | several | - | - | -
r_3579_REV: stearoyl-CoA transport, cytoplasm-lipid particle (reversible) | stearoyl-CoA [lipid particle] → stearoyl-CoA [cytoplasm] | several | - | - | -
r_4097: sn-2-acyl-1-lysophosphatidylinositol (18:1) [endoplasmic reticulum membrane] SLIME rxn | sn-2-acyl-1-lysophosphatidylinositol (18:1) [endoplasmic reticulum membrane] → 0.592621 sn-2-acyl-1-lysophosphatidylinositol backbone [endoplasmic reticulum membrane] + 0.282467 C18:1 chain [cytoplasm] | several | - | - | -
r_4059: sn-2-acyl-1-lysophosphatidylinositol transport | sn-2-acyl-1-lysophosphatidylinositol backbone [endoplasmic reticulum membrane] → sn-2-acyl-1-lysophosphatidylinositol backbone [cytoplasm] | several | - | - | -
r_3568_REV: 1-phosphatidyl-1D-myo-inositol (1-18:0, 2-18:1) transport, cytoplasm-ER membrane (reversible) | 1-phosphatidyl-1D-myo-inositol (1-18:0, 2-18:1) [endoplasmic reticulum membrane] → 1-phosphatidyl-1D-myo-inositol (1-18:0, 2-18:1) [cytoplasm] | several | - | - | -
r_3969: 1-phosphatidyl-1D-myo-inositol (1-18:0, 2-18:1) [cytoplasm] SLIME rxn | 1-phosphatidyl-1D-myo-inositol (1-18:0, 2-18:1) → 0.865136 1-phosphatidyl-1D-myo-inositol backbone + 0.284483 C18:0 chain + 0.282467 C18:1 chain | cytoplasm | - | - | -
r_3568: 1-phosphatidyl-1D-myo-inositol (1-18:0, 2-18:1) transport, cytoplasm-ER membrane | 1-phosphatidyl-1D-myo-inositol (1-18:0, 2-18:1) [cytoplasm] → 1-phosphatidyl-1D-myo-inositol (1-18:0, 2-18:1) [endoplasmic reticulum membrane] | several | - | - | -
r_4096: sn-2-acyl-1-lysophosphatidylinositol (16:1) [endoplasmic reticulum membrane] SLIME rxn | sn-2-acyl-1-lysophosphatidylinositol (16:1) [endoplasmic reticulum membrane] → 0.564567 sn-2-acyl-1-lysophosphatidylinositol backbone [endoplasmic reticulum membrane] + 0.254413 C16:1 chain [cytoplasm] | several | - | - | -
r_3564_REV: 1-phosphatidyl-1D-myo-inositol (1-18:0, 2-16:1) transport, cytoplasm-ER membrane (reversible) | 1-phosphatidyl-1D-myo-inositol (1-18:0, 2-16:1) [endoplasmic reticulum membrane] → 1-phosphatidyl-1D-myo-inositol (1-18:0, 2-16:1) [cytoplasm] | several | - | - | -
r_3965: 1-phosphatidyl-1D-myo-inositol (1-18:0, 2-16:1) [cytoplasm] SLIME rxn | 1-phosphatidyl-1D-myo-inositol (1-18:0, 2-16:1) → 0.837082 1-phosphatidyl-1D-myo-inositol backbone + 0.254413 C16:1 chain + 0.284483 C18:0 chain | cytoplasm | - | - | -
r_3564: 1-phosphatidyl-1D-myo-inositol (1-18:0, 2-16:1) transport, cytoplasm-ER membrane | 1-phosphatidyl-1D-myo-inositol (1-18:0, 2-16:1) [cytoplasm] → 1-phosphatidyl-1D-myo-inositol (1-18:0, 2-16:1) [endoplasmic reticulum membrane] | several | - | - | -
r_3216: PI 3,5-P2 phosphatase (1-16:0, 2-16:1), vacuolar membrane | H2O + 1-phosphatidyl-1D-myo-inositol 3,5-bisphosphate (1-16:0, 2-16:1) → phosphate + 1-phosphatidyl-1D-myo-inositol 3-phosphate (1-16:0, 2-16:1) | vacuolar membrane | 3.1.3.- | A0A1G4MDF4_LACFM and A0A1G4MIW1_LACFM | -
r_3861: 1-phosphatidyl-1D-myo-inositol 3-phosphate (1-16:0, 2-16:1) transport, vacuolar membrane-ER membrane | 1-phosphatidyl-1D-myo-inositol 3-phosphate (1-16:0, 2-16:1) [vacuolar membrane] → 1-phosphatidyl-1D-myo-inositol 3-phosphate (1-16:0, 2-16:1) [endoplasmic reticulum membrane] | several | - | - | -
r_3861_REV: 1-phosphatidyl-1D-myo-inositol 3-phosphate (1-16:0, 2-16:1) transport, vacuolar membrane-ER membrane (reversible) | 1-phosphatidyl-1D-myo-inositol 3-phosphate (1-16:0, 2-16:1) [endoplasmic reticulum membrane] → 1-phosphatidyl-1D-myo-inositol 3-phosphate (1-16:0, 2-16:1) [vacuolar membrane] | several | - | - | -
r_3941: 1-phosphatidyl-1D-myo-inositol 3-phosphate (1-16:0, 2-16:1) transport, vacuolar membrane-Golgi membrane | 1-phosphatidyl-1D-myo-inositol 3-phosphate (1-16:0, 2-16:1) [vacuolar membrane] → 1-phosphatidyl-1D-myo-inositol 3-phosphate (1-16:0, 2-16:1) [Golgi membrane] | several | - | - | -
r_3941_REV: 1-phosphatidyl-1D-myo-inositol 3-phosphate (1-16:0, 2-16:1) transport, vacuolar membrane-Golgi membrane (reversible) | 1-phosphatidyl-1D-myo-inositol 3-phosphate (1-16:0, 2-16:1) [Golgi membrane] → 1-phosphatidyl-1D-myo-inositol 3-phosphate (1-16:0, 2-16:1) [vacuolar membrane] | several | - | - | -
r_3217: PI 3,5-P2 phosphatase (1-16:1, 2-16:1), vacuolar membrane | H2O + 1-phosphatidyl-1D-myo-inositol 3,5-bisphosphate (1-16:1, 2-16:1) → phosphate + 1-phosphatidyl-1D-myo-inositol 3-phosphate (1-16:1, 2-16:1) | vacuolar membrane | 3.1.3.- | A0A1G4MDF4_LACFM and A0A1G4MIW1_LACFM | -
r_3862: 1-phosphatidyl-1D-myo-inositol 3-phosphate (1-16:1, 2-16:1) transport, vacuolar membrane-ER membrane | 1-phosphatidyl-1D-myo-inositol 3-phosphate (1-16:1, 2-16:1) [vacuolar membrane] → 1-phosphatidyl-1D-myo-inositol 3-phosphate (1-16:1, 2-16:1) [endoplasmic reticulum membrane] | several | - | - | -
r_3862_REV: 1-phosphatidyl-1D-myo-inositol 3-phosphate (1-16:1, 2-16:1) transport, vacuolar membrane-ER membrane (reversible) | 1-phosphatidyl-1D-myo-inositol 3-phosphate (1-16:1, 2-16:1) [endoplasmic reticulum membrane] → 1-phosphatidyl-1D-myo-inositol 3-phosphate (1-16:1, 2-16:1) [vacuolar membrane] | several | - | - | -
r_3942: 1-phosphatidyl-1D-myo-inositol 3-phosphate (1-16:1, 2-16:1) transport, vacuolar membrane-Golgi membrane | 1-phosphatidyl-1D-myo-inositol 3-phosphate (1-16:1, 2-16:1) [vacuolar membrane] → 1-phosphatidyl-1D-myo-inositol 3-phosphate (1-16:1, 2-16:1) [Golgi membrane] | several | - | - | -
r_3942_REV: 1-phosphatidyl-1D-myo-inositol 3-phosphate (1-16:1, 2-16:1) transport, vacuolar membrane-Golgi membrane (reversible) | 1-phosphatidyl-1D-myo-inositol 3-phosphate (1-16:1, 2-16:1) [Golgi membrane] → 1-phosphatidyl-1D-myo-inositol 3-phosphate (1-16:1, 2-16:1) [vacuolar membrane] | several | - | - | -
r_3218: PI 3,5-P2 phosphatase (1-18:0, 2-16:1), vacuolar membrane | H2O + 1-phosphatidyl-1D-myo-inositol 3,5-bisphosphate (1-18:0, 2-16:1) → phosphate + 1-phosphatidyl-1D-myo-inositol 3-phosphate (1-18:0, 2-16:1) | vacuolar membrane | 3.1.3.- | A0A1G4MDF4_LACFM and A0A1G4MIW1_LACFM | -
r_3863: 1-phosphatidyl-1D-myo-inositol 3-phosphate (1-18:0, 2-16:1) transport, vacuolar membrane-ER membrane | 1-phosphatidyl-1D-myo-inositol 3-phosphate (1-18:0, 2-16:1) [vacuolar membrane] → 1-phosphatidyl-1D-myo-inositol 3-phosphate (1-18:0, 2-16:1) [endoplasmic reticulum membrane] | several | - | - | -
r_3863_REV: 1-phosphatidyl-1D-myo-inositol 3-phosphate (1-18:0, 2-16:1) transport, vacuolar membrane-ER membrane (reversible) | 1-phosphatidyl-1D-myo-inositol 3-phosphate (1-18:0, 2-16:1) [endoplasmic reticulum membrane] → 1-phosphatidyl-1D-myo-inositol 3-phosphate (1-18:0, 2-16:1) [vacuolar membrane] | several | - | - | -
r_3943: 1-phosphatidyl-1D-myo-inositol 3-phosphate (1-18:0, 2-16:1) transport, vacuolar membrane-Golgi membrane | 1-phosphatidyl-1D-myo-inositol 3-phosphate (1-18:0, 2-16:1) [vacuolar membrane] → 1-phosphatidyl-1D-myo-inositol 3-phosphate (1-18:0, 2-16:1) [Golgi membrane] | several | - | - | -
r_3943_REV: 1-phosphatidyl-1D-myo-inositol 3-phosphate (1-18:0, 2-16:1) transport, vacuolar membrane-Golgi membrane (reversible) | 1-phosphatidyl-1D-myo-inositol 3-phosphate (1-18:0, 2-16:1) [Golgi membrane] → 1-phosphatidyl-1D-myo-inositol 3-phosphate (1-18:0, 2-16:1) [vacuolar membrane] | several | - | - | -
r_3219: PI 3,5-P2 phosphatase (1-18:1, 2-16:1), vacuolar membrane | H2O + 1-phosphatidyl-1D-myo-inositol 3,5-bisphosphate (1-18:1, 2-16:1) → phosphate + 1-phosphatidyl-1D-myo-inositol 3-phosphate (1-18:1, 2-16:1) | vacuolar membrane | 3.1.3.- | A0A1G4MDF4_LACFM and A0A1G4MIW1_LACFM | -
r_3864: 1-phosphatidyl-1D-myo-inositol 3-phosphate (1-18:1, 2-16:1) transport, vacuolar membrane-ER membrane | 1-phosphatidyl-1D-myo-inositol 3-phosphate (1-18:1, 2-16:1) [vacuolar membrane] → 1-phosphatidyl-1D-myo-inositol 3-phosphate (1-18:1, 2-16:1) [endoplasmic reticulum membrane] | several | - | - | -
r_3864_REV: 1-phosphatidyl-1D-myo-inositol 3-phosphate (1-18:1, 2-16:1) transport, vacuolar membrane-ER membrane (reversible) | 1-phosphatidyl-1D-myo-inositol 3-phosphate (1-18:1, 2-16:1) [endoplasmic reticulum membrane] → 1-phosphatidyl-1D-myo-inositol 3-phosphate (1-18:1, 2-16:1) [vacuolar membrane] | several | - | - | -
r_3944: 1-phosphatidyl-1D-myo-inositol 3-phosphate (1-18:1, 2-16:1) transport, vacuolar membrane-Golgi membrane | 1-phosphatidyl-1D-myo-inositol 3-phosphate (1-18:1, 2-16:1) [vacuolar membrane] → 1-phosphatidyl-1D-myo-inositol 3-phosphate (1-18:1, 2-16:1) [Golgi membrane] | several | - | - | -
r_3944_REV: 1-phosphatidyl-1D-myo-inositol 3-phosphate (1-18:1, 2-16:1) transport, vacuolar membrane-Golgi membrane (reversible) | 1-phosphatidyl-1D-myo-inositol 3-phosphate (1-18:1, 2-16:1) [Golgi membrane] → 1-phosphatidyl-1D-myo-inositol 3-phosphate (1-18:1, 2-16:1) [vacuolar membrane] | several | - | - | -
r_3220: PI 3,5-P2 phosphatase (1-16:0, 2-18:1), vacuolar membrane | H2O + 1-phosphatidyl-1D-myo-inositol 3,5-bisphosphate (1-16:0, 2-18:1) → phosphate + 1-phosphatidyl-1D-myo-inositol 3-phosphate (1-16:0, 2-18:1) | vacuolar membrane | 3.1.3.- | A0A1G4MDF4_LACFM and A0A1G4MIW1_LACFM | -
r_3865: 1-phosphatidyl-1D-myo-inositol 3-phosphate (1-16:0, 2-18:1) transport, vacuolar membrane-ER membrane | 1-phosphatidyl-1D-myo-inositol 3-phosphate (1-16:0, 2-18:1) [vacuolar membrane] → 1-phosphatidyl-1D-myo-inositol 3-phosphate (1-16:0, 2-18:1) [endoplasmic reticulum membrane] | several | - | - | -
r_3865_REV: 1-phosphatidyl-1D-myo-inositol 3-phosphate (1-16:0, 2-18:1) transport, vacuolar membrane-ER membrane (reversible) | 1-phosphatidyl-1D-myo-inositol 3-phosphate (1-16:0, 2-18:1) [endoplasmic reticulum membrane] → 1-phosphatidyl-1D-myo-inositol 3-phosphate (1-16:0, 2-18:1) [vacuolar membrane] | several | - | - | -
r_3945: 1-phosphatidyl-1D-myo-inositol 3-phosphate (1-16:0, 2-18:1) transport, vacuolar membrane-Golgi membrane | 1-phosphatidyl-1D-myo-inositol 3-phosphate (1-16:0, 2-18:1) [vacuolar membrane] → 1-phosphatidyl-1D-myo-inositol 3-phosphate (1-16:0, 2-18:1) [Golgi membrane] | several | - | - | -
r_3945_REV: 1-phosphatidyl-1D-myo-inositol 3-phosphate (1-16:0, 2-18:1) transport, vacuolar membrane-Golgi membrane (reversible) | 1-phosphatidyl-1D-myo-inositol 3-phosphate (1-16:0, 2-18:1) [Golgi membrane] → 1-phosphatidyl-1D-myo-inositol 3-phosphate (1-16:0, 2-18:1) [vacuolar membrane] | several | - | - | -
r_3221: PI 3,5-P2 phosphatase (1-16:1, 2-18:1), vacuolar membrane | H2O + 1-phosphatidyl-1D-myo-inositol 3,5-bisphosphate (1-16:1, 2-18:1) → phosphate + 1-phosphatidyl-1D-myo-inositol 3-phosphate (1-16:1, 2-18:1) | vacuolar membrane | 3.1.3.- | A0A1G4MDF4_LACFM and A0A1G4MIW1_LACFM | -
r_3866: 1-phosphatidyl-1D-myo-inositol 3-phosphate (1-16:1, 2-18:1) transport, vacuolar membrane-ER membrane | 1-phosphatidyl-1D-myo-inositol 3-phosphate (1-16:1, 2-18:1) [vacuolar membrane] → 1-phosphatidyl-1D-myo-inositol 3-phosphate (1-16:1, 2-18:1) [endoplasmic reticulum membrane] | several | - | - | -
r_3866_REV: 1-phosphatidyl-1D-myo-inositol 3-phosphate (1-16:1, 2-18:1) transport, vacuolar membrane-ER membrane (reversible) | 1-phosphatidyl-1D-myo-inositol 3-phosphate (1-16:1, 2-18:1) [endoplasmic reticulum membrane] → 1-phosphatidyl-1D-myo-inositol 3-phosphate (1-16:1, 2-18:1) [vacuolar membrane] | several | - | - | -
r_3946: 1-phosphatidyl-1D-myo-inositol 3-phosphate (1-16:1, 2-18:1) transport, vacuolar membrane-Golgi membrane | 1-phosphatidyl-1D-myo-inositol 3-phosphate (1-16:1, 2-18:1) [vacuolar membrane] → 1-phosphatidyl-1D-myo-inositol 3-phosphate (1-16:1, 2-18:1) [Golgi membrane] | several | - | - | -
r_3946_REV: 1-phosphatidyl-1D-myo-inositol 3-phosphate (1-16:1, 2-18:1) transport, vacuolar membrane-Golgi membrane (reversible) | 1-phosphatidyl-1D-myo-inositol 3-phosphate (1-16:1, 2-18:1) [Golgi membrane] → 1-phosphatidyl-1D-myo-inositol 3-phosphate (1-16:1, 2-18:1) [vacuolar membrane] | several | - | - | -
r_3222: PI 3,5-P2 phosphatase (1-18:0, 2-18:1), vacuolar membrane | H2O + 1-phosphatidyl-1D-myo-inositol 3,5-bisphosphate (1-18:0, 2-18:1) → phosphate + 1-phosphatidyl-1D-myo-inositol 3-phosphate (1-18:0, 2-18:1) | vacuolar membrane | 3.1.3.- | A0A1G4MDF4_LACFM and A0A1G4MIW1_LACFM | -
r_3867: 1-phosphatidyl-1D-myo-inositol 3-phosphate (1-18:0, 2-18:1) transport, vacuolar membrane-ER membrane | 1-phosphatidyl-1D-myo-inositol 3-phosphate (1-18:0, 2-18:1) [vacuolar membrane] → 1-phosphatidyl-1D-myo-inositol 3-phosphate (1-18:0, 2-18:1) [endoplasmic reticulum membrane] | several | - | - | -
r_3867_REV: 1-phosphatidyl-1D-myo-inositol 3-phosphate (1-18:0, 2-18:1) transport, vacuolar membrane-ER membrane (reversible) | 1-phosphatidyl-1D-myo-inositol 3-phosphate (1-18:0, 2-18:1) [endoplasmic reticulum membrane] → 1-phosphatidyl-1D-myo-inositol 3-phosphate (1-18:0, 2-18:1) [vacuolar membrane] | several | - | - | -
r_3947: 1-phosphatidyl-1D-myo-inositol 3-phosphate (1-18:0, 2-18:1) transport, vacuolar membrane-Golgi membrane | 1-phosphatidyl-1D-myo-inositol 3-phosphate (1-18:0, 2-18:1) [vacuolar membrane] → 1-phosphatidyl-1D-myo-inositol 3-phosphate (1-18:0, 2-18:1) [Golgi membrane] | several | - | - | -
r_3947_REV: 1-phosphatidyl-1D-myo-inositol 3-phosphate (1-18:0, 2-18:1) transport, vacuolar membrane-Golgi membrane (reversible) | 1-phosphatidyl-1D-myo-inositol 3-phosphate (1-18:0, 2-18:1) [Golgi membrane] → 1-phosphatidyl-1D-myo-inositol 3-phosphate (1-18:0, 2-18:1) [vacuolar membrane] | several | - | - | -
r_3223: PI 3,5-P2 phosphatase (1-18:1, 2-18:1), vacuolar membrane | H2O + 1-phosphatidyl-1D-myo-inositol 3,5-bisphosphate (1-18:1, 2-18:1) → phosphate + 1-phosphatidyl-1D-myo-inositol 3-phosphate (1-18:1, 2-18:1) | vacuolar membrane | 3.1.3.- | A0A1G4MDF4_LACFM and A0A1G4MIW1_LACFM | -
r_3868: 1-phosphatidyl-1D-myo-inositol 3-phosphate (1-18:1, 2-18:1) transport, vacuolar membrane-ER membrane | 1-phosphatidyl-1D-myo-inositol 3-phosphate (1-18:1, 2-18:1) [vacuolar membrane] → 1-phosphatidyl-1D-myo-inositol 3-phosphate (1-18:1, 2-18:1) [endoplasmic reticulum membrane] | several | - | - | -
r_3868_REV: 1-phosphatidyl-1D-myo-inositol 3-phosphate (1-18:1, 2-18:1) transport, vacuolar membrane-ER membrane (reversible) | 1-phosphatidyl-1D-myo-inositol 3-phosphate (1-18:1, 2-18:1) [endoplasmic reticulum membrane] → 1-phosphatidyl-1D-myo-inositol 3-phosphate (1-18:1, 2-18:1) [vacuolar membrane] | several | - | - | -
r_3948: 1-phosphatidyl-1D-myo-inositol 3-phosphate (1-18:1, 2-18:1) transport, vacuolar membrane-Golgi membrane | 1-phosphatidyl-1D-myo-inositol 3-phosphate (1-18:1, 2-18:1) [vacuolar membrane] → 1-phosphatidyl-1D-myo-inositol 3-phosphate (1-18:1, 2-18:1) [Golgi membrane] | several | - | - | -
r_3948_REV: 1-phosphatidyl-1D-myo-inositol 3-phosphate (1-18:1, 2-18:1) transport, vacuolar membrane-Golgi membrane (reversible) | 1-phosphatidyl-1D-myo-inositol 3-phosphate (1-18:1, 2-18:1) [Golgi membrane] → 1-phosphatidyl-1D-myo-inositol 3-phosphate (1-18:1, 2-18:1) [vacuolar membrane] | several | - | - | -
r_1096: (R)-mevalonate transport | (R)-mevalonate [extracellular] → (R)-mevalonate [cytoplasm] | several | - | - | -
r_1096_REV: (R)-mevalonate transport (reversible) | (R)-mevalonate [cytoplasm] → (R)-mevalonate [extracellular] | several | - | - | -
r_1097: (R,R)-butanediol transport | (R,R)-2,3-butanediol [cytoplasm] → (R,R)-2,3-butanediol [extracellular] | several | - | - | -
r_1097_REV: (R,R)-butanediol transport (reversible) | (R,R)-2,3-butanediol [extracellular] → (R,R)-2,3-butanediol [cytoplasm] | several | - | - | -
r_1103: 5-formyltetrahydrofolic acid transport | 5-formyltetrahydrofolic acid [extracellular] → 5-formyltetrahydrofolic acid [cytoplasm] | several | - | - | -
r_1624: 5-formyltetrahydrofolate:10-formyltetrahydrofolate isomerase | 5-formyltetrahydrofolic acid + ATP + H2O → 10-formyl-THF + ADP + H+ + phosphate | cytoplasm | - | A0A1G4M658_LACFM | -
r_1103_REV: 5-formyltetrahydrofolic acid transport (reversible) | 5-formyltetrahydrofolic acid [cytoplasm] → 5-formyltetrahydrofolic acid [extracellular] | several | - | - | -
r_1125: choline transport | choline [extracellular] + H+ [extracellular] → choline [cytoplasm] + H+ [cytoplasm] | several | - | A0A1G4M9B8_LACFM | -
r_4332: Protein PNS1 (pH nine-sensitive protein 1) | choline [cytoplasm] → choline [extracellular] | several | - | A0A1G4MG90_LACFM | -